A KEGG organism pathway
Organism: Archaeoglobus sulfaticallidus (Prokaryotes > Archaea > Methanobacteriota > Archaeoglobus)
Genes are placed on KEGG's reference pathway by orthology. The organism may not use every step.

## Genes
- Asulf_00738: Proteasome-activating nucleotidase [K03420]
- Asulf_02225: proteasome endopeptidase complex, archaeal, alpha subunit [K03432; EC 3.4.25.1]
- Asulf_01660: proteasome endopeptidase complex, beta component, Threonine peptidase, MEROPS family T01A [K03433; EC 3.4.25.1]

Name of this pathway: Proteasome - Archaeoglobus sulfaticallidus
KEGG pathway ast03050
Class: Genetic Information Processing > Folding, sorting and degradation

The proteasome is a protein-destroying apparatus involved in many essential cellular functions, such as regulation of cell cycle, cell differentiation, signal transduction pathways, antigen processing for appropriate immune responses, stress signaling, inflammatory responses, and apoptosis. It is capable of degrading a variety of cellular proteins in a rapid and timely fashion and most substrate proteins are modified by ubiquitin before their degradation by the proteasome. The proteasome is a large protein complex consisting of a proteolytic core called the 20S particle and ancillary factors that regulate its activity in various ways. The most common form is the 26S proteasome containing one 20S core particle and two 19S regulatory particles that enable the proteasome to degrade ubiquitinated proteins by an ATP-dependent mechanism. Another form is the immunoproteasome containing two 11S regulatory particles, PA28 alpha and PA28 beta, which are induced by interferon gamma under the conditions of intensified immune response. Other regulatory particles include PA28 gamma and PA200. Although PA28 gamma also belongs to a family of activators of the 20S proteasome, it is localized within the nucleus and forms a homoheptamer. PA28 gamma has been implicated in the regulation of cell cycle progression and apoptosis. PA200 has been identified as a large nuclear protein that stimulates proteasomal hydrolysis of peptides.
